EMBL GEMs Desulfocapsa sulfexigens DSM 10523: Methionine Metabolism
Organism: Desulfocapsa sulfexigens DSM 10523
15 reactions and 7 genes.
The model file names no subsystems; reactions are grouped by the subsystem or pathway that their identifiers have in BiGG, VMH, KEGG or MetaCyc, so a group may be only a fragment of its pathway.

- Acetyl-CoA + L-Homoserine <-> Coenzyme A + O Acetyl L homoserine in the cytosol. Homoserine O trans acetylase (EC 2.3.1.31), encoded by WP_015405634.1 or WP_015405635.1.
- Hydrogen sulfide + O Acetyl L homoserine -> Acetate + H+ + L-Homocysteine in the cytosol. O acetylhomoserine  thiol  lyase (EC 2.5.1.49), encoded by WP_015405634.1.
- S-Adenosyl-L-homocysteine + H2O <-> Adenosine + L-Homocysteine in the cytosol. Adenosylhomocysteinase (EC 3.3.1.1), encoded by WP_015403886.1.
- L-Homocysteine + L-Serine -> L-Cystathionine + H2O in the cytosol. Cystathionine beta synthase (EC 4.2.1.22), encoded by WP_015403577.1.
- L-Cystathionine + H2O -> L-Homocysteine + Ammonium + Pyruvate in the cytosol. Cystathionine b-lyase (EC 4.4.1.8), no gene assigned.
- 5-Methyltetrahydrofolate + L-Homocysteine -> H+ + L-Methionine + 5,6,7,8-Tetrahydrofolate in the cytosol. Methionine synthase (EC 2.1.1.13), encoded by WP_015404996.1.
- ATP + H2O + L-Methionine -> S-Adenosyl-L-methionine + Phosphate + Diphosphate in the cytosol. Methionine adenosyltransferase (EC 2.5.1.6), encoded by WP_015403887.1.
- S-Adenosyl-L-methionine + Cytosine <-> S-Adenosyl-L-homocysteine + H+ + 5-Methylcytosine in the cytosol. Cytosine 5 methyltransferase (EC 2.1.1.37), no gene assigned.
- Hydrogen peroxide + L-Methionine -> H2O + L-Methionine Sulfoxide in the cytosol. Methionine oxidation (spontaneous), spontaneous (no gene).
- L-Methionine Sulfoxide + Reduced thioredoxin -> H2O + L-Methionine + Oxidized thioredoxin in the cytosol. L-methionine-S-oxide reductase (EC 1.8.4.14), encoded by WP_015403166.1.
- Hydrogen peroxide + L-Methionine -> H2O + L-methionine-R-sulfoxide in the cytosol. Methionine oxidation 2 (spontaneous), spontaneous (no gene).
- L-methionine-R-sulfoxide + Reduced thioredoxin -> H2O + L-Methionine + Oxidized thioredoxin in the cytosol. L-methionine-R-sulfoxide reductase (EC 1.8.4.14), encoded by WP_015403166.1.
- L-Homoserine + Succinyl-CoA -> Coenzyme A + O-Succinyl-L-homoserine in the cytosol. Homoserine O-succinyltransferase (EC 2.3.1.46), no gene assigned.
- L-Cysteine + O-Succinyl-L-homoserine -> L-Cystathionine + H+ + Succinate in the cytosol. O-succinylhomoserine lyase (L-cysteine) (EC 2.5.1.48), encoded by WP_015405634.1.
- Hydrogen sulfide + O-Succinyl-L-homoserine -> H+ + L-Homocysteine + Succinate in the cytosol. O-succinylhomoserine lyase (H2S) (EC 2.5.1.48), encoded by WP_015405634.1.

Genes: WP_015403886.1, WP_015405634.1, WP_015403577.1, WP_015405635.1, WP_015403887.1, WP_015404996.1, WP_015403166.1